Cell cycle organisation > mitosis and meiosis > sister chromatid separation > spindle assembly checkpoint machinery > mitotic checkpoint kinase (MPS1)
Trifolium pratense, MapMan bin assignment (PLAZA 5.0)

Identifier: 13.3.4.5.6
Parent bin: Cell cycle organisation > mitosis and meiosis > sister chromatid separation > spindle assembly checkpoint machinery

Genes assigned to this bin (2):
- TPR.G22340
- TPR.G8515
